A KEGG organism pathway
Organism: Pectobacterium cacticida (Prokaryotes > Bacteria > Enterobacteria > Pectobacterium)
Projected from a reference pathway through KEGG orthologs, so not all of it need apply to this organism.

Reactions:
* L-Leucine <=> 4-Methyl-2-oxopentanoate. L-Leucine + 2-Oxoglutarate <=> 4-Methyl-2-oxopentanoate + L-Glutamate (R01090, EC 2.6.1.42). Catalysed by branched-chain amino acid aminotransferase: OI450_01750.
* Enzyme N6-(dihydrolipoyl)lysine => Enzyme N6-(lipoyl)lysine. Enzyme N6-(dihydrolipoyl)lysine + NAD+ <=> Enzyme N6-(lipoyl)lysine + NADH + H+ (R07618, EC 1.8.1.4). Catalysed by dihydrolipoyl dehydrogenase: lpdA (OI450_14840).
* Acetyl-CoA <=> Acetoacetyl-CoA. 2 Acetyl-CoA <=> CoA + Acetoacetyl-CoA (R00238, EC 2.3.1.9). Catalysed by acetyl-CoA C-acetyltransferase: OI450_05115.
* (S)-3-Hydroxyisobutyrate <=> (S)-Methylmalonate semialdehyde. (S)-3-Hydroxyisobutyrate + NAD+ <=> (S)-Methylmalonate semialdehyde + NADH + H+ (R05066, EC 1.1.1.31). Catalysed by 3-hydroxyisobutyrate dehydrogenase: OI450_05480.
* L-Valine <=> 3-Methyl-2-oxobutanoic acid. L-Valine + 2-Oxoglutarate <=> 3-Methyl-2-oxobutanoic acid + L-Glutamate (R01214, EC 2.6.1.42). Catalysed by branched-chain amino acid aminotransferase: OI450_01750.
* L-Isoleucine <=> (S)-3-Methyl-2-oxopentanoic acid. L-Isoleucine + 2-Oxoglutarate <=> (S)-3-Methyl-2-oxopentanoic acid + L-Glutamate (R02199, EC 2.6.1.42). Catalysed by branched-chain amino acid aminotransferase: OI450_01750.
* L-3-Aminoisobutanoate <=> (S)-Methylmalonate semialdehyde. L-Alanine + (S)-Methylmalonate semialdehyde <=> Pyruvate + L-3-Aminoisobutanoate (R04187, EC 2.6.1.18). Catalysed by beta-alanine--pyruvate transaminase: OI450_00865.

This pathway is Valine, leucine and isoleucine degradation - Pectobacterium cacticida.
KEGG pathway pcac00280
Class: Metabolism > Amino acid metabolism
